Triacylglycerol biosynthesis in Petropleomorpha daqingensis

Class: Glycerolipid metabolism. Proteins placed by automatic annotation (unreviewed entries).

Member: diacylglycerol O-acyltransferase (EC 2.3.1.20). Genes: GGQ55_000862 (A0A853CA91), GGQ55_003722 (A0A853CHI9), GGQ55_005028 (A0A853CLY3), GGQ55_005050 (A0A853CQL3)
  an acyl-CoA + a 1,2-diacyl-sn-glycerol = a triacyl-sn-glycerol + CoA [RHEA:10868]
